Tricarboxylic acid cycle in Metabacillus indicus

Class: Carbohydrate metabolism. Proteins placed by automatic annotation (unreviewed entries).

Sub-pathway: (S)-malate from fumarate
Step 1 of 1: fumarate hydratase (EC 4.2.1.2). Genes: fumC (GS18_0212955, A0A084GXD6)
  (S)-malate = fumarate + H2O [RHEA:12460]

Sub-pathway: oxaloacetate from (S)-malate (quinone route)
Step 1 of 1: malate dehydrogenase (quinone) (EC 1.1.5.4). Genes: mqo (GS18_0216030, A0A084GNL3)
  (S)-malate + a quinone = a quinol + oxaloacetate [RHEA:46012]

Sub-pathway: isocitrate from oxaloacetate
Step 1 of 2: citrate synthase (unknown stereospecificity) (EC 2.3.3.16); citrate (Si)-synthase (EC 2.3.3.1). Genes: GS18_0212755 (A0A084GXA2), GS18_0208395 (A0A084GZT2)
  oxaloacetate + acetyl-CoA + H2O = citrate + CoA + H(+) [RHEA:16845]
Step 2 of 2: aconitate hydratase (EC 4.2.1.3). Genes: GS18_0205410 (A0A084H448)
  citrate = D-threo-isocitrate [RHEA:10336]

Sub-pathway: succinate from succinyl-CoA (ligase route)
Step 1 of 1: succinate--CoA ligase (ADP-forming) (EC 6.2.1.5); succinate--CoA ligase (GDP-forming) (EC 6.2.1.4). Genes: sucC (GS18_0204735, A0A084H3S3), sucD (GS18_0204740, A0A084H3S4)
  succinate + ATP + CoA = succinyl-CoA + ADP + phosphate [RHEA:17661]
  GTP + succinate + CoA = succinyl-CoA + GDP + phosphate [RHEA:22120]
